Pathway: Glyoxylate and dicarboxylate metabolism - Mariniflexile litorale
KEGG pathway mlil00630
Organism: Mariniflexile litorale (Prokaryotes > Bacteria > Bacteroidota > Mariniflexile)
The steps and any description are KEGG's general ones. This genome's genes are matched to them by orthology.
Only part of this genome's gene assignments is listed here.
Class: Metabolism > Carbohydrate metabolism

[Glyoxylate cycle (module M00012, partly present)]
Step 1: Acetyl-CoA + Oxaloacetate <=> Citrate. Citrate + CoA <=> Acetyl-CoA + H2O + Oxaloacetate (R00351, EC 2.3.3.1). Catalysed by citrate synthase: QLS71_010860.
Step 2: Citrate <=> cis-Aconitate. Citrate <=> cis-Aconitate + H2O (R01325, EC 4.2.1.3). Catalysed by aconitate hydratase A / 2-methylisocitrate dehydratase: QLS71_013430.
Step 3: cis-Aconitate <=> Isocitrate. Isocitrate <=> cis-Aconitate + H2O (R01900, EC 4.2.1.3). Catalysed by aconitate hydratase A / 2-methylisocitrate dehydratase: QLS71_013430.
Step 4: Isocitrate => Glyoxylate. Reaction R00479.
Step 5: Acetyl-CoA + Glyoxylate => (S)-Malate. Reaction R00472 or R00473 then R10612.
Step 6: (S)-Malate <=> Oxaloacetate. (S)-Malate + NAD+ <=> Oxaloacetate + NADH + H+ (R00342, EC 1.1.1.37). Catalysed by malate dehydrogenase: mdh (QLS71_003345).

[Propanoyl-CoA metabolism, propanoyl-CoA => succinyl-CoA (module M00741, partly present)]
Step 1: Propanoyl-CoA => (S)-Methylmalonyl-CoA. Reaction R01859.
Step 2: (S)-Methylmalonyl-CoA => (R)-Methylmalonyl-CoA. (R)-Methylmalonyl-CoA <=> (S)-Methylmalonyl-CoA (R02765, EC 5.1.99.1). Catalysed by methylmalonyl-CoA/ethylmalonyl-CoA epimerase: mce (QLS71_007205), mce (QLS71_009750).
Step 3: (R)-Methylmalonyl-CoA <=> Succinyl-CoA (R00833, EC 5.4.99.2). Catalysed by methylmalonyl-CoA mutase: QLS71_003155, scpA (QLS71_003165), QLS71_009780, scpA (QLS71_009785).

[Further reactions]
  Acetyl-CoA => Acetoacetyl-CoA. 2 Acetyl-CoA <=> CoA + Acetoacetyl-CoA (R00238, EC 2.3.1.9). Catalysed by acetyl-CoA C-acetyltransferase: QLS71_000060.
  (2S)-Ethylmalonyl-CoA <=> (2R)-Ethylmalonyl-CoA (R09979, EC 5.1.99.1). Catalysed by methylmalonyl-CoA/ethylmalonyl-CoA epimerase: mce.
  Hydrogen peroxide => Oxygen. 2 Hydrogen peroxide <=> Oxygen + 2 H2O (R00009, EC 1.11.1.6). Catalysed by catalase: QLS71_000895.
  Glycine => L-Serine. 5,10-Methylenetetrahydrofolate + Glycine + H2O <=> Tetrahydrofolate + L-Serine (R00945, EC 2.1.2.1). Catalysed by glycine hydroxymethyltransferase: glyA (QLS71_000045).
  Hydroxypyruvate => D-Glycerate. D-Glycerate + NAD+ <=> Hydroxypyruvate + NADH + H+ (R01388, EC 1.1.1.29). Catalysed by glycerate dehydrogenase: QLS71_001740.
  Glycine => Ammonia. Glycine + Tetrahydrofolate + NAD+ <=> 5,10-Methylenetetrahydrofolate + Ammonia + CO2 + NADH + H+ (R01221, EC 1.4.1.27). Catalysed by glycine cleavage system P protein (glycine dehydrogenase): gcvP (QLS71_010080); dihydrolipoyl dehydrogenase: lpdA (QLS71_017240), lpdA (QLS71_017730); glycine cleavage system T protein (aminomethyltransferase): gcvT (QLS71_013725); glycine cleavage system H protein: gcvH (QLS71_008840).
  Glycolate <=> Glyoxylate. Glycolate + NAD+ <=> Glyoxylate + NADH + H+ (R00717, EC 1.1.1.29). Catalysed by glycerate dehydrogenase: QLS71_001740.
  L-Glutamate => L-Glutamine. ATP + L-Glutamate + Ammonia <=> ADP + Orthophosphate + L-Glutamine (R00253, EC 6.3.1.2). Catalysed by glutamine synthetase: QLS71_011180, QLS71_011185.
  D-Glycerate => 2-Phospho-D-glycerate. D-Glycerate + ATP <=> 2-Phospho-D-glycerate + ADP (R08572, EC 2.7.1.165). Catalysed by glycerate 2-kinase: QLS71_005400.
  Acetate => Acetyl-CoA. ATP + Acetate + CoA <=> AMP + Diphosphate + Acetyl-CoA (R00235, EC 6.2.1.1). Catalysed by acetyl-CoA synthetase: acs (QLS71_018400).
  4-Hydroxy-2-oxoglutarate <=> Pyruvate + Glyoxylate (R00470, EC 4.1.3.42). Catalysed by 2-dehydro-3-deoxyphosphogluconate aldolase / (4S)-4-hydroxy-2-oxoglutarate aldolase: QLS71_002785.
  N-Formylderivatives => Formate. 10-Formyltetrahydrofolate + H2O <=> Formate + Tetrahydrofolate (R00944, EC 3.5.1.10). Catalysed by formyltetrahydrofolate deformylase: purU (QLS71_011235).

[Modules complete in this genome]
  Glycine cleavage system (M00621)
